A KEGG organism pathway
Organism: Planctopirus limnophila (Prokaryotes > Bacteria > Planctomycetota > Planctopirus)
Genes are placed on KEGG's reference pathway by orthology. The organism may not use every step.

Reactions:
- Oxaloacetate + Propanoyl-CoA <=> 2-Methylcitrate. 2-Methylcitrate + CoA <=> Propanoyl-CoA + Oxaloacetate + H2O (R00931, EC 2.3.3.5). Catalysed by 2-methylcitrate synthase: Plim_0895, Plim_2962.
- (Z)-But-2-ene-1,2,3-tricarboxylate <=> (2S,3R)-3-Hydroxybutane-1,2,3-tricarboxylate. (2S,3R)-3-Hydroxybutane-1,2,3-tricarboxylate <=> (Z)-But-2-ene-1,2,3-tricarboxylate + H2O (R04425, EC 4.2.1.99). Catalysed by aconitate hydratase A / 2-methylisocitrate dehydratase: Plim_2285.
- Propanoyl-CoA <=> Propionyladenylate. Propionyladenylate + CoA <=> AMP + Propanoyl-CoA (R00926, EC 6.2.1.1). Catalysed by acetyl-CoA synthetase: Plim_4118.
- Propionyladenylate <=> Propanoate. ATP + Propanoate <=> Diphosphate + Propionyladenylate (R01354, EC 6.2.1.1). Catalysed by acetyl-CoA synthetase: Plim_4118.
- Propanoyl phosphate <=> Propanoyl-CoA. Propanoyl-CoA + Orthophosphate <=> Propanoyl phosphate + CoA (R00921, EC 2.3.1.8). Catalysed by putative phosphotransacetylase: Plim_1757.
- Enzyme N6-(dihydrolipoyl)lysine => Enzyme N6-(lipoyl)lysine. Enzyme N6-(dihydrolipoyl)lysine + NAD+ <=> Enzyme N6-(lipoyl)lysine + NADH + H+ (R07618, EC 1.8.1.4). Catalysed by dihydrolipoyl dehydrogenase: Plim_3309.
- Propanoate <=> Propanoyl phosphate. ATP + Propanoate <=> ADP + Propanoyl phosphate (R01353, EC 2.7.2.1). Catalysed by acetate kinase: Plim_1754.
- beta-Alanine <=> 3-Oxopropanoate. beta-Alanine + 2-Oxoglutarate <=> 3-Oxopropanoate + L-Glutamate (R00908, EC 2.6.1.19). Catalysed by 4-aminobutyrate aminotransferase / (S)-3-amino-2-methylpropionate transaminase / 5-aminovalerate transaminase: Plim_2637.
- Acetyl-CoA => Malonyl-CoA. ATP + Acetyl-CoA + HCO3- <=> ADP + Orthophosphate + Malonyl-CoA (R00742, EC 6.4.1.2). Catalysed by acetyl-CoA carboxylase, biotin carboxylase subunit: Plim_0063; acetyl-CoA carboxylase carboxyl transferase subunit alpha: Plim_2174; acetyl-CoA carboxylase carboxyl transferase subunit beta: Plim_0650; acetyl-CoA carboxylase biotin carboxyl carrier protein: Plim_0064.
- Succinate <=> Succinyl-CoA. ATP + Succinate + CoA <=> ADP + Orthophosphate + Succinyl-CoA (R00405, EC 6.2.1.5). Catalysed by succinyl-CoA synthetase alpha subunit: Plim_2405; succinyl-CoA synthetase beta subunit: Plim_2406.
- 2-Hydroxybutanoic acid <=> 2-Oxobutanoate. 2-Hydroxybutanoic acid + NAD+ <=> 2-Oxobutanoate + NADH + H+ (R01000, EC 1.1.1.27). Catalysed by L-lactate dehydrogenase: Plim_1203, Plim_1746.

The pathway described above: Propanoate metabolism - Planctopirus limnophila
KEGG pathway plm00640
Class: Metabolism > Carbohydrate metabolism
